Pathway: Cyanoamino acid metabolism - Providencia sp. TYF-12
KEGG pathway prov00460
Organism: Providencia sp. TYF-12 (Prokaryotes > Bacteria > Enterobacteria > Providencia)
Projected from a reference pathway through KEGG orthologs, so not all of it need apply to this organism.
Only part of this genome's gene assignments is listed here.
Class: Metabolism > Metabolism of other amino acids

Reactions:
3-Cyano-L-alanine => gamma-Glutamyl-beta-cyanoalanine. 3-Cyano-L-alanine + L-Glutamate <=> gamma-Glutamyl-beta-cyanoalanine + H2O (R03970, EC 2.3.2.2). Catalysed by gamma-glutamyltranspeptidase / glutathione hydrolase: ggt (ABE954_03745).
3-Aminopropiononitrile => gamma-Glutamyl-beta-aminopropiononitrile. 3-Aminopropiononitrile + L-Glutamate <=> gamma-Glutamyl-beta-aminopropiononitrile + H2O (R03971, EC 2.3.2.2). Catalysed by gamma-glutamyltranspeptidase / glutathione hydrolase: ggt.
Glycine <=> L-Serine. 5,10-Methylenetetrahydrofolate + Glycine + H2O <=> Tetrahydrofolate + L-Serine (R00945, EC 2.1.2.1). Catalysed by glycine hydroxymethyltransferase: glyA (ABE954_08100).
